Inositol phosphate metabolism in Bifidobacterium longum ERR2221409
Subsystem of AGORA2 Bifidobacterium longum ERR2221409, a genome-scale metabolic model of Bifidobacterium longum ERR2221409, version 2.01. It holds 3 reactions and 1 gene.

1. Myo-Inositol 1-Phosphatase, EC 3.1.3.25
   Water + 1D-myo-inositol 1-phosphate(2-) → myo-inositol + hydrogenphosphate  (cytosol)
   Genes: ERR2221409.contigs.RAST.CDS.688
   Rhea 27673; KEGG R01185; MetaNetX MNXR101570

2. Myo-Inositol 3-Phosphatase, EC 3.1.3.25
   Water + 1D-myo-inositol 3-phosphate(2-) → myo-inositol + hydrogenphosphate  (cytosol)
   Genes: ERR2221409.contigs.RAST.CDS.688
   Rhea 30742; KEGG R01187; MetaNetX MNXR101574

3. Myo-Inositol 4-Phosphatase, EC 3.1.3.25
   Water + 1D-myo-inositol 4-phosphate(2-) → myo-inositol + hydrogenphosphate  (cytosol)
   Genes: ERR2221409.contigs.RAST.CDS.688
   Rhea 30738; KEGG R01186; MetaNetX MNXR101579